# SEMA3B
Organism: Homo sapiens

Predicted complexes listed under this subunit:
SLURP1, SEMA3B, SDSL [hu.MAP3]